Pentose phosphate pathway in Pelagimonas varians

Class: Carbohydrate degradation. Proteins placed by automatic annotation (unreviewed entries).

Sub-pathway: D-ribose 5-phosphate from D-ribulose 5-phosphate (non-oxidative stage)
Step 1 of 1: ribose-5-phosphate isomerase (EC 5.3.1.6). Genes: rpiA (PEV8663_03562, A0A238KY82)
  aldehydo-D-ribose 5-phosphate = D-ribulose 5-phosphate [RHEA:14657]

Sub-pathway: D-glyceraldehyde 3-phosphate and beta-D-fructose 6-phosphate from D-ribose 5-phosphate and D-xylulose 5-phosphate (non-oxidative stage)
Step 2 of 3: transaldolase (EC 2.2.1.2). Genes: tal (PEV8663_01128, A0A238K638)
  D-sedoheptulose 7-phosphate + D-glyceraldehyde 3-phosphate = D-erythrose 4-phosphate + beta-D-fructose 6-phosphate [RHEA:17053]

Sub-pathway: D-ribulose 5-phosphate from D-glucose 6-phosphate (oxidative stage)
Step 1 of 3: glucose-6-phosphate dehydrogenase (NADP(+)) (EC 1.1.1.49); glucose-6-phosphate dehydrogenase [NAD(P)(+)] (EC 1.1.1.363). Genes: zwf (PEV8663_00416, A0A238JVJ5)
  D-glucose 6-phosphate + NADP(+) = 6-phospho-D-glucono-1,5-lactone + NADPH + H(+) [RHEA:15841]
Step 2 of 3: 6-phosphogluconolactonase (EC 3.1.1.31). Genes: pgl (PEV8663_00415, A0A238JU72)
  6-phospho-D-glucono-1,5-lactone + H2O = 6-phospho-D-gluconate + H(+) [RHEA:12556]
